Glycolysis in Nocardioides soli

Class: Carbohydrate degradation. Proteins placed by automatic annotation (unreviewed entries).

Sub-pathway: D-glyceraldehyde 3-phosphate and glycerone phosphate from D-glucose
Step 2 of 4: glucose-6-phosphate isomerase (EC 5.3.1.9). Genes: pgi (FHU40_004473, A0A7W4VZE7)
  alpha-D-glucose 6-phosphate = beta-D-fructose 6-phosphate [RHEA:11816]
Step 3 of 4: diphosphate--fructose-6-phosphate 1-phosphotransferase (EC 2.7.1.90). Genes: pfp (FHU40_000195, A0A7W4VS65)
  beta-D-fructose 6-phosphate + diphosphate = beta-D-fructose 1,6-bisphosphate + phosphate + H(+) [RHEA:13613]
Step 4 of 4: fructose-bisphosphate aldolase (EC 4.1.2.13). Genes: FHU40_003588 (A0A7W4VY05), FHU40_005112 (A0A7W4Z393)
  beta-D-fructose 1,6-bisphosphate = D-glyceraldehyde 3-phosphate + dihydroxyacetone phosphate [RHEA:14729]

Sub-pathway: D-glyceraldehyde 3-phosphate from glycerone phosphate
Step 1 of 1: triose-phosphate isomerase (EC 5.3.1.1). Genes: tpiA (FHU40_004464, A0A7W4Z370)
  D-glyceraldehyde 3-phosphate = dihydroxyacetone phosphate [RHEA:18585]

Sub-pathway: pyruvate from D-glyceraldehyde 3-phosphate
Step 2 of 5: phosphoglycerate kinase (EC 2.7.2.3). Genes: pgk (FHU40_004463, A0A7W4Z480)
  (2R)-3-phosphoglycerate + ATP = (2R)-3-phospho-glyceroyl phosphate + ADP [RHEA:14801]
Step 3 of 5: phosphoglycerate mutase (2,3-diphosphoglycerate-dependent) (EC 5.4.2.11); phosphoglycerate mutase (2,3-diphosphoglycerate-independent) (EC 5.4.2.12). Genes: gpmA (FHU40_001972, A0A7W4VUS7)
  (2R)-2-phosphoglycerate = (2R)-3-phosphoglycerate [RHEA:15901]
Step 4 of 5: phosphopyruvate hydratase (EC 4.2.1.11). Genes: eno (FHU40_001707, A0A7W4VUA6)
  (2R)-2-phosphoglycerate = phosphoenolpyruvate + H2O [RHEA:10164]
Step 5 of 5: pyruvate kinase (EC 2.7.1.40). Genes: FHU40_000087 (A0A7W4VR66)
  pyruvate + ATP = phosphoenolpyruvate + ADP + H(+) [RHEA:18157]
